Pathway: Fructose and mannose metabolism - Pseudomonas anuradhapurensis
KEGG pathway panh00051
Organism: Pseudomonas anuradhapurensis (Prokaryotes > Bacteria > other Gammaproteobacteria > Pseudomonas)
Derived from the reference map by orthology, which does not show that the pathway is active here.
Class: Metabolism > Carbohydrate metabolism

GDP-Man biosynthesis, Fru-6P => GDP-Man (module M01000, complete in this genome):
1. D-Fructose 6-phosphate <=> D-Mannose 6-phosphate. D-Mannose 6-phosphate <=> D-Fructose 6-phosphate (R00772, EC 5.3.1.8). Catalysed by mannose-1-phosphate guanylyltransferase / mannose-6-phosphate isomerase: HU763_020385.
2. D-Mannose 6-phosphate <=> D-Mannose 1-phosphate (R01818, EC 5.4.2.8). Catalysed by phosphomannomutase / phosphoglucomutase: HU763_024020.
3. D-Mannose 1-phosphate => GDP-mannose. GTP + D-Mannose 1-phosphate <=> Diphosphate + GDP-mannose (R00885, EC 2.7.7.13). Catalysed by mannose-1-phosphate guanylyltransferase / mannose-6-phosphate isomerase: HU763_020385.

Further reactions:
D-Fructose 1,6-bisphosphate => D-Fructose 6-phosphate. D-Fructose 1,6-bisphosphate + H2O <=> D-Fructose 6-phosphate + Orthophosphate (R00762, EC 3.1.3.11). Catalysed by fructose-1,6-bisphosphatase I: HU763_022645.
D-Fructose 1,6-bisphosphate <=> D-Glyceraldehyde 3-phosphate. D-Fructose 1,6-bisphosphate <=> Glycerone phosphate + D-Glyceraldehyde 3-phosphate (R01068, EC 4.1.2.13). Catalysed by fructose-bisphosphate aldolase, class II: fba (HU763_022225).
D-Glyceraldehyde 3-phosphate <=> Glycerone phosphate (R01015, EC 5.3.1.1). Catalysed by triosephosphate isomerase (TIM): tpiA (HU763_021090).
D-Fructose 1-phosphate <=> Glycerone phosphate + D-Glyceraldehyde (R02568, EC 4.1.2.13). Catalysed by fructose-bisphosphate aldolase, class II: fba.
D-Fructose 1-phosphate => D-Fructose 1,6-bisphosphate. ATP + D-Fructose 1-phosphate <=> ADP + D-Fructose 1,6-bisphosphate (R13203, EC 2.7.1.56). Catalysed by 1-phosphofructokinase: pfkB (HU763_004180).
D-Fructose => D-Fructose 1-phosphate. Protein N(pi)-phospho-L-histidine + D-Fructose <=> Protein histidine + D-Fructose 1-phosphate (R03232, EC 2.7.1.202). Catalysed by fructose PTS system EIIBC or EIIC component: HU763_004185.
GDP-mannose => GDP-D-mannuronate. GDP-mannose + H2O + 2 NAD+ <=> GDP-D-mannuronate + 2 NADH + 2 H+ (R00880, EC 1.1.1.132). Catalysed by GDP-mannose 6-dehydrogenase: HU763_020330.
GDP-D-mannuronate => (beta-D-Mannuronate)n. GDP-D-mannuronate + (beta-D-Mannuronate)n <=> (beta-D-Mannuronate)n + GDP (R08692, EC 2.4.1.33). Catalysed by mannuronan synthase: HU763_020335; mannuronan synthase: HU763_020340.
(beta-D-Mannuronate)n <=> (Alginate)n (R08693, EC 5.1.3.37). Catalysed by mannuronan 5-epimerase: algG (HU763_020355).
(Alginate)n <=> Oligouronide with 4-deoxy-alpha-L-erythro-hex-4-enopyranuronosyl group (R03706, EC 4.2.2.3). Catalysed by poly(beta-D-mannuronate) lyase: HU763_020365.
L-Fuculose 1-phosphate => (S)-Lactaldehyde + Glycerone phosphate. L-Fuculose 1-phosphate <=> Glycerone phosphate + (S)-Lactaldehyde (R02262, EC 4.1.2.17). Catalysed by L-fuculose-phosphate aldolase: HU763_008270.

Modules complete in this genome:
GDP-Man biosynthesis, Fru-6P => GDP-Man (M01000)
